MapMan bin: cell > cycle;protein > synthesis > ribosome biogenesis > pre-rRNA processing and modifications
Species: Chlamydomonas reinhardtii
Database: MapMan bin assignment (MapMan 3, JGI v5.5)
Parent bin: cell > cycle;protein > synthesis > ribosome biogenesis
Child terms with annotated genes: cell > cycle;protein > synthesis > ribosome biogenesis > pre-rRNA processing and modifications > methylotransferases (1)

cell > cycle;protein > synthesis > ribosome biogenesis > pre-rRNA processing and modifications > methylotransferases (1):
CHLRE_09g394584v5
